L-histidine biosynthesis in Kocuria tytonis

Class: Amino-acid biosynthesis. Proteins placed by automatic annotation (unreviewed entries).

Sub-pathway: L-histidine from 5-phospho-alpha-D-ribose 1-diphosphate
Step 1 of 9: ATP phosphoribosyltransferase (EC 2.4.2.17). Genes: hisG (C1C97_002165, A0A495A9H5)
  1-(5-phospho-beta-D-ribosyl)-ATP + diphosphate = 5-phospho-alpha-D-ribose 1-diphosphate + ATP [RHEA:18473]
Step 2 of 9: phosphoribosyl-ATP diphosphatase (EC 3.6.1.31). Genes: hisE (C1C97_002170, A0A495A9P9)
  1-(5-phospho-beta-D-ribosyl)-ATP + H2O = 1-(5-phospho-beta-D-ribosyl)-5'-AMP + diphosphate + H(+) [RHEA:22828]
Step 3 of 9: phosphoribosyl-AMP cyclohydrolase (EC 3.5.4.19); phosphoribosyl-ATP diphosphatase (EC 3.6.1.31). Genes: hisI (C1C97_002155, A0A495AC45)
  1-(5-phospho-beta-D-ribosyl)-5'-AMP + H2O = 1-(5-phospho-beta-D-ribosyl)-5-[(5-phospho-beta-D-ribosylamino)methylideneamino]imidazole-4-carboxamide [RHEA:20049]
  1-(5-phospho-beta-D-ribosyl)-ATP + H2O = 1-(5-phospho-beta-D-ribosyl)-5'-AMP + diphosphate + H(+) [RHEA:22828]
Step 4 of 9: 1-(5-phosphoribosyl)-5-[(5-phosphoribosylamino)methylideneamino]imidazole-4-carboxamide isomerase (EC 5.3.1.16). Genes: priA (C1C97_011355, A0A495A223)
  1-(5-phospho-beta-D-ribosyl)-5-[(5-phospho-beta-D-ribosylamino)methylideneamino]imidazole-4-carboxamide = 5-[(5-phospho-1-deoxy-D-ribulos-1-ylimino)methylamino]-1-(5-phospho-beta-D-ribosyl)imidazole-4-carboxamide [RHEA:15469]
Step 5 of 9: imidazole glycerol-phosphate synthase (EC 4.3.2.10). Genes: hisF (C1C97_002160, A0A495A8W4)
  5-[(5-phospho-1-deoxy-D-ribulos-1-ylimino)methylamino]-1-(5-phospho-beta-D-ribosyl)imidazole-4-carboxamide + L-glutamine = D-erythro-1-(imidazol-4-yl)glycerol 3-phosphate + 5-amino-1-(5-phospho-beta-D-ribosyl)imidazole-4-carboxamide + L-glutamate + H(+) [RHEA:24793]
Step 5 of 9: imidazole glycerol-phosphate synthase (EC 4.3.2.10); glutaminase (EC 3.5.1.2). Genes: hisH (C1C97_011360, A0A495A327)
  5-[(5-phospho-1-deoxy-D-ribulos-1-ylimino)methylamino]-1-(5-phospho-beta-D-ribosyl)imidazole-4-carboxamide + L-glutamine = D-erythro-1-(imidazol-4-yl)glycerol 3-phosphate + 5-amino-1-(5-phospho-beta-D-ribosyl)imidazole-4-carboxamide + L-glutamate + H(+) [RHEA:24793]
  L-glutamine + H2O = L-glutamate + NH4(+) [RHEA:15889]
Step 6 of 9: imidazoleglycerol-phosphate dehydratase (EC 4.2.1.19). Genes: hisB (C1C97_011365, A0A495A4U2)
  D-erythro-1-(imidazol-4-yl)glycerol 3-phosphate = 3-(imidazol-4-yl)-2-oxopropyl phosphate + H2O [RHEA:11040]
Step 7 of 9: histidinol-phosphate transaminase (EC 2.6.1.9). Genes: hisC (C1C97_011370, A0A495A1I0), hisC (C1C97_006210, A0A495A5C2)
  L-histidinol phosphate + 2-oxoglutarate = 3-(imidazol-4-yl)-2-oxopropyl phosphate + L-glutamate [RHEA:23744]
Step 8 of 9: histidinol-phosphatase (EC 3.1.3.15). Genes: hisN (C1C97_003370, A0A495A9M0)
  L-histidinol phosphate + H2O = L-histidinol + phosphate [RHEA:14465]
Step 9 of 9: histidinol dehydrogenase (EC 1.1.1.23). Genes: hisD (C1C97_000385, A0A495A9Q4)
  L-histidinol + 2 NAD(+) + H2O = L-histidine + 2 NADH + 3 H(+) [RHEA:20641]
